Inositol phosphate metabolism in Malassezia globosa (strain ATCC MYA-4612 / CBS 7966)
Subsystem of Path2Models BMID000000141859, a genome-scale metabolic model of Malassezia globosa (strain ATCC MYA-4612 / CBS 7966). It holds 14 reactions and 17 genes.
The model assigns no subsystems; reactions are grouped by the KEGG pathway of their KEGG reaction, so a group may be only a fragment of its pathway. Arrows are two-way because the pipeline did not curate directions.

reaction | equation | compartment | EC | gene rule | PMID
D-glyceraldehyde-3-phosphate aldose-ketose-isomerase | glycerone phosphate <=> D-glyceraldehyde 3-phosphate | intracellular | 5.3.1.1 | MGL_0647 or MGL_2363 | -
1D-myo-inositol-3-phosphate lyase (isomerizing) | beta-D-glucose 6-phosphate(2-) <=> 1D-myo-inositol 3-phosphate(2-) | intracellular | 5.5.1.4 | MGL_2804 | -
1D-myo-Inositol 3-phosphate phosphohydrolase | H2O + 1D-myo-inositol 3-phosphate(2-) <=> myo-inositol + phosphate | intracellular | 3.1.3.25 | MGL_1234 | -
1D-myo-Inositol 4-phosphate phosphohydrolase | H2O + 1D-myo-inositol 4-phosphate(2-) <=> myo-inositol + phosphate | intracellular | 3.1.3.25 | MGL_1234 | -
1D-myo-Inositol 1-phosphate phosphohydrolase | H2O + 1D-myo-inositol 1-phosphate(2-) <=> myo-inositol + phosphate | intracellular | 3.1.3.25 | MGL_1234 | -
CDP-diacylglycerol:myo-inositol 3-phosphatidyltransferase | H(+) + CMP + a 1-phosphatidyl-1D-myo-inositol <=> myo-inositol + a CDP-diacylglycerol | intracellular | 2.7.8.11 | MGL_2253 | -
ATP:1-phosphatidyl-1D-myo-inositol-4-phosphate 5-phosphotransferase | H(+) + 1-phosphatidyl-1D-myo-inositol 3,4-bisphosphate + ADP <=> 1-phosphatidyl-1D-myo-inositol 4-phosphate + ATP | intracellular | 2.7.1.154, 2.7.1.68 | MGL_0138 | -
ATP:1-Phosphatidyl-1D-myo-inositol 4-phosphotransferase | H(+) + 1-phosphatidyl-1D-myo-inositol 4-phosphate + ADP <=> ATP + a 1-phosphatidyl-1D-myo-inositol | intracellular | 2.7.1.67 | MGL_2126 or MGL_3767 or MGL_4095 | -
1-Phosphatidyl-D-myo-inositol inositolphosphohydrolase | H2O + a 1-phosphatidyl-1D-myo-inositol <=> 1,2-diacyl-sn-glycerol + 1D-myo-inositol 1-phosphate(2-) | intracellular | 3.1.4.3, 4.6.1.13 | MGL_1067 or MGL_3075 or MGL_3076 or MGL_3077 or MGL_3326 | -
1-Phosphatidyl-1D-myo-inositol-4,5-bisphosphate inositoltrisphosphohydrolase | H2O + 1-phosphatidyl-1D-myo-inositol 3,4-bisphosphate <=> H(+) + 1D-myo-inositol 1,4,5-trisphosphate + 1,2-diacyl-sn-glycerol | intracellular | 3.1.4.11 | MGL_2569 | -
ATP:1-phosphatidyl-1D-myo-inositol 3-phosphotransferase | H(+) + 1-phosphatidyl-1D-myo-inositol 5-phosphate(3-) + ADP <=> ATP + a 1-phosphatidyl-1D-myo-inositol | intracellular | 2.7.1.137 | MGL_1161 | -
1-Phosphatidyl-1D-myo-inositol 3-phosphate 3-phosphohydrolase | H2O + 1-phosphatidyl-1D-myo-inositol 5-phosphate(3-) <=> a 1-phosphatidyl-1D-myo-inositol + phosphate | intracellular | 3.1.3.-, 3.1.3.64 | MGL_1161 | -
Phosphatidyl-myo-inositol-4,5-bisphosphate 4-phosphohydrolase | H2O + 1-phosphatidyl-1D-myo-inositol 3,4-bisphosphate <=> 1-phosphatidyl-1D-myo-inositol 4-phosphate + phosphate | intracellular | 3.1.3.36, 3.1.3.64 | MGL_0138 | -
ATP:1-phosphatidyl-1D-myo-inositol-3-phosphate 5-phosphotransferase | H(+) + ADP + 1-phosphatidyl-1D-myo-inositol 3,5-bisphosphate <=> ATP + 1-phosphatidyl-1D-myo-inositol 5-phosphate(3-) | intracellular | 2.7.1.150 | MGL_0467 | -

Genes: MGL_0647, MGL_2363, MGL_2804, MGL_1234, MGL_2126, MGL_3767, MGL_4095, MGL_1067, MGL_3075, MGL_3076, MGL_3077, MGL_3326, MGL_0138, MGL_1161, MGL_2569, MGL_0467, MGL_2253